NADH dehydrogenase in Xiamenia xianingshaonis zg-886

Genome GCF_017945865.1 (Actinomycetota); 5 of 15 orthologous groups present.

- NuoC, NADH:ubiquinone oxidoreductase 27 kD subunit (chain C) (COG0852; EC 7.1.1.2): J7S26_RS04385 (WP_166338831.1, 235 aa)
  a ubiquinone + NADH + 5 H(+)(in) = a ubiquinol + NAD(+) + 4 H(+)(out)
- NuoL, Membrane H+-translocase/NADH:ubiquinone oxidoreductase subunit 5 (chain L)/Multisubunit Na+/H+ antiporter, MnhA subunit (COG1009; EC 7.1.1.2): J7S26_RS04400 (WP_261428759.1, 650 aa)
  a ubiquinone + NADH + 5 H(+)(in) = a ubiquinol + NAD(+) + 4 H(+)(out)
- NuoI, Formate hydrogenlyase subunit 6/NADH:ubiquinone oxidoreductase 23 kD subunit (chain I) (COG1143; EC 7.1.1.2): J7S26_RS01765 (WP_166338020.1, 457 aa), J7S26_RS04160 (WP_166338783.1, 388 aa), J7S26_RS04375 (WP_165058541.1, 117 aa), J7S26_RS06230 (WP_165060462.1, 56 aa), J7S26_RS06565 (WP_166340451.1, 395 aa)
  a ubiquinone + NADH + 5 H(+)(in) = a ubiquinol + NAD(+) + 4 H(+)(out)
- NuoF, NADH:ubiquinone oxidoreductase, NADH-binding 51 kD subunit (chain F) (COG1894; EC 7.1.1.2): J7S26_RS01035 (WP_166338156.1, 613 aa)
  a ubiquinone + NADH + 5 H(+)(in) = a ubiquinol + NAD(+) + 4 H(+)(out)
- NuoE, NADH:ubiquinone oxidoreductase 24 kD subunit (chain E) (COG1905; EC 7.1.1.2): J7S26_RS01030 (WP_166338158.1, 187 aa)
  a ubiquinone + NADH + 5 H(+)(in) = a ubiquinol + NAD(+) + 4 H(+)(out)
Not found in this genome: NuoB (COG0377), NuoD (COG0649), NuoK (COG0713), NuoA (COG0838), NuoJ (COG0839), NuoH (COG1005), NuoN (COG1007), NuoM (COG1008), NuoG (COG1034), NDUFA12 (COG3761)
